Nitrogen metabolism in Hemisphaericaspora subhashii

Class: Energy metabolism. Proteins placed by automatic annotation (unreviewed entries).

Member: glutamate synthase (NADH) (EC 1.4.1.14). Genes: J8A68_000370 (A0A8J5QT68)
  2 L-glutamate + NAD(+) = L-glutamine + 2-oxoglutarate + NADH + H(+) [RHEA:13753]
